Nucleotide interconversion in Streptococcus oralis subsp tigurinus 1366
Subsystem of AGORA2 Streptococcus oralis subsp tigurinus 1366, a genome-scale metabolic model of Streptococcus oralis subsp tigurinus 1366, version 2.01. It holds 45 reactions and 21 genes.

reaction | equation | compartment | EC | gene rule | PMID
ADK1: Adenylate Kinase | AMP + ATP <=> 2 ADP | cytosol | 2.7.4.3 | H353_RS12430 | -
ADK2: adenylate kinase (Inorganic triphosphate) | AMP + triphosphate(5-) <=> ADP + Diphosphate | cytosol | 2.7.4.3 | H353_RS12430 | -
ADNCYC: Adenylate Cyclase | ATP => 3,5-cyclic AMP(1-) + Diphosphate | cytosol | 4.6.1.1 | H353_RS16615 or H353_RS16615 | -
ADPRDP: ADPribose Diphosphatase | ADPribose + H2O => AMP + 2 H+ + alpha-D-Ribose 5-phosphate | cytosol | 3.6.1.13 | H353_RS15905 | -
BPNT: 3, 5-Bisphosphate Nucleotidase | H2O + adenosine 3,5-bismonophosphate(4-) => AMP + phosphate | cytosol | 3.1.3.7, 3.1.3.97 | - | -
CYTDK1: ATPcytidine 5-Phosphotransferase | ATP + Cytidine => ADP + CMP + H+ | cytosol | 2.7.1.213, 2.7.1.48 | H353_RS16945 | -
CYTDK2: cytidine kinase (GTP) | Cytidine + GTP => CMP + GDP + H+ | cytosol | 2.7.1.213, 2.7.1.48 | H353_RS16945 | -
CYTK1: Cytidylate Kinase (CMP) | ATP + CMP <=> ADP + CDP | cytosol | 2.7.4.14, 2.7.4.25 | H353_RS14285 | -
NDPK3: Nucleoside-Diphosphate Kinase (ATP:CDP) | ATP + CDP <=> ADP + CTP | cytosol | 2.7.4.6 | H353_RS12215 | -
RNTR3: ribonucleoside-triphosphate reductase (CTP) | CTP + Reduced thioredoxin => dCTP + H2O + Oxidized thioredoxin | cytosol | 1.17.4.2 | H353_RS12565 | -
NDPK7: Nucleoside-Diphosphate Kinase (ATP:dCDP) | ATP + dCDP <=> ADP + dCTP | cytosol | 2.7.4.6 | H353_RS12215 | -
RNDR3: Ribonucleoside-Diphosphate Reductase (CDP) | CDP + Reduced thioredoxin => dCDP + H2O + Oxidized thioredoxin | cytosol | 1.17.4.1 | H353_RS16030 and H353_RS12725 and H353_RS16035 | -
CYTK2: Cytidylate Kinase (dCMP) | ATP + dCMP <=> ADP + dCDP | cytosol | 2.7.4.13, 2.7.4.14, 2.7.4.25 | H353_RS14285 | -
DGK1: Deoxyguanylate Kinase (dGMP:ATP) | ATP + dGMP <=> ADP + dGDP | cytosol | 2.7.4.12, 2.7.4.13, 2.7.4.8 | H353_RS11360 | -
NDPK5: Nucleoside-Diphosphate Kinase (ATP:dGDP) | ATP + dGDP <=> ADP + dGTP | cytosol | 2.7.4.6 | H353_RS12215 | -
DURIK1: Deoxyuridine Kinase (ATP:Deoxyuridine) | ATP + Deoxyuridine => ADP + dUMP + H+ | cytosol | 2.7.1.145, 2.7.1.21 | H353_RS16125 | -
TMDS: Thymidylate Synthase | dUMP + 5,10-Methylenetetrahydrofolate => 7,8-Dihydrofolate + dTMP | cytosol | 2.1.1.45 | H353_RS14670 | -
DTMPK: DTMP Kinase | ATP + dTMP => ADP + dTDP | cytosol | 2.7.4.12, 2.7.4.13, 2.7.4.9 | H353_RS15175 | -
NDPK4: Nucleoside-Diphosphate Kinase (ATP:dTDP) | ATP + dTDP <=> ADP + dTTP | cytosol | 2.7.4.6 | H353_RS12215 | -
DURIPP: Deoxyuridine Phosphorylase | Deoxyuridine + phosphate <=> 2-Deoxy-D-ribose 1-phosphate + uracil | cytosol | 2.4.2.1, 2.4.2.2, 2.4.2.3, 2.4.2.4 | (H353_RS15400 or H353_RS15415) or H353_RS17155 | -
NDPK1: Nucleoside-Diphosphate Kinase (ATP:GDP) | ATP + GDP <=> ADP + GTP | cytosol | 2.7.4.6 | H353_RS12215 | -
NDPK2: Nucleoside-Diphosphate Kinase (ATP:UDP) | ATP + UDP <=> ADP + UTP | cytosol | 2.7.4.6 | H353_RS12215 | -
CTPS1: CTP Synthase (NH3) | ATP + Ammonium + UTP => ADP + CTP + 2 H+ + phosphate | cytosol | 6.3.4.2 | H353_RS18620 | -
CYTDK4: UTPcytidine 5-phosphotransferase | Cytidine + UTP => CMP + H+ + UDP | cytosol | 2.7.1.48 | H353_RS16945 | -
RNTR4: ribonucleoside-triphosphate reductase (UTP) | Reduced thioredoxin + UTP => dUTP + H2O + Oxidized thioredoxin | cytosol | 1.17.4.2 | H353_RS12565 | -
NDPK6: Nucleoside-Diphosphate Kinase (ATP:dUDP) | ATP + dUDP <=> ADP + dUTP | cytosol | 2.7.4.6 | H353_RS12215 | -
PUNP1: Purine-Nucleoside Phosphorylase (Adenosine) | Adenosine + phosphate <=> Adenine + alpha-D-Ribose 1-phosphate | cytosol | 2.4.2.1 | H353_RS15415 or H353_RS15400 | -
PUNP7: Purine-Nucleoside Phosphorylase (Xanthosine) | phosphate + xanthosine <=> alpha-D-Ribose 1-phosphate + Xanthine | cytosol | 2.4.2.-, 2.4.2.1 | H353_RS15400 or H353_RS15415 | -
RNDR1: Ribonucleoside-Diphosphate Reductase (ADP) | ADP + Reduced thioredoxin => dADP + H2O + Oxidized thioredoxin | cytosol | 1.17.4.1 | H353_RS12725 and H353_RS16030 and H353_RS16035 | -
GK2: guanylate kinase (GMPdATP) | dATP + GMP <=> dADP + GDP | cytosol | 2.7.4.8 | H353_RS11360 | -
NDPK8: Nucleoside-Diphosphate Kinase (ATP:dADP) | ATP + dADP <=> ADP + dATP | cytosol | 2.7.4.6 | H353_RS12215 | -
r0345: ATP:AMP Phosphotransferase Ec:2.7.4.11 | ATP + dAMP(2-) <=> ADP + dADP | cytosol | 2.7.4.11 | H353_RS12430 | -
RNDR2: Ribonucleoside-Diphosphate Reductase (GDP) | GDP + Reduced thioredoxin => dGDP + H2O + Oxidized thioredoxin | cytosol | 1.17.4.1 | H353_RS16030 and H353_RS12725 and H353_RS16035 | -
RNDR4: Ribonucleoside-Diphosphate Reductase (UDP) | Reduced thioredoxin + UDP => dUDP + H2O + Oxidized thioredoxin | cytosol | 1.17.4.1 | H353_RS16035 and H353_RS16030 and H353_RS12725 | -
RNTR1: ribonucleoside-triphosphate reductase (ATP) | ATP + Reduced thioredoxin => dATP + H2O + Oxidized thioredoxin | cytosol | 1.17.4.2 | H353_RS12565 | -
RNTR2: ribonucleoside-triphosphate reductase (GTP) | GTP + Reduced thioredoxin => dGTP + H2O + Oxidized thioredoxin | cytosol | 1.17.4.2 | H353_RS12565 | -
TMDK1: Thymidine Kinase (ATP:Thymidine) | ATP + Thymidine => ADP + dTMP + H+ | cytosol | 2.7.1.145, 2.7.1.21 | H353_RS16125 | -
URIDK1: uridylate kinase (UMP) | ATP + UMP => ADP + UDP | cytosol | 2.7.4.22 | - | -
ADSS: Adenylosuccinate Synthase | L-aspartate + GTP + IMP => N6-(1,2-Dicarboxyethyl)-AMP + GDP + 2 H+ + phosphate | cytosol | 6.3.4.4 | H353_RS17945 | -
CYTDK3: ITPcytidine 5-phosphotransferase | Cytidine + ITP(3-) => CMP + H+ + IDP(3-) | cytosol | 2.7.4.14 | H353_RS14285 | -
NDPK9: Nucleoside-Diphosphate Kinase (ATP:IDP) | ATP + IDP(3-) <=> ADP + ITP(3-) | cytosol | 2.7.4.6 | H353_RS12215 | -
GK1: Guanylate Kinase (GMP:ATP) | ATP + GMP <=> ADP + GDP | cytosol | 2.7.4.8 | H353_RS11360 | -
GMPR: GMP Reductase | GMP + 2 H+ + NADPH => IMP + NADP+ + Ammonium | cytosol | 1.7.1.7 | H353_RS16825 | -
IMPD: IMP Dehydrogenase | H2O + IMP + NAD+ => H+ + NADH + Xanthosine 5-phosphate | cytosol | 1.1.1.205 | H353_RS13330 | -
GMPS2: GMP Synthase | ATP + L-glutamine + H2O + Xanthosine 5-phosphate => AMP + L-glutamate + GMP + 2 H+ + Diphosphate | cytosol | 6.3.5.2 | - | -

Genes: H353_RS12430, H353_RS16615, H353_RS15905, H353_RS17945, H353_RS18620, H353_RS16945, H353_RS14285, H353_RS11360, H353_RS15175, H353_RS16125, H353_RS15400, H353_RS15415, H353_RS17155, H353_RS16825, H353_RS13330, H353_RS12215, H353_RS12725, H353_RS16030, H353_RS16035, H353_RS12565, H353_RS14670